Polypeptide chain elongation in Maribacter ulvicola

Class: Protein biosynthesis. Proteins placed by automatic annotation (unreviewed entries).

Other members. Genes: efp (SAMN05421797_107110, A0A1N6YRH1)
